Pathway: Phosphotransferase system (PTS) - Yersinia enterocolitica FORC_002
KEGG pathway yef02060
Organism: Yersinia enterocolitica FORC_002 (Prokaryotes > Bacteria > Enterobacteria > Yersinia)
Genes are placed on KEGG's reference pathway by orthology. The organism may not use every step.
Class: Environmental Information Processing > Membrane transport

Interactions and regulation (reference wiring, genes placed by orthology):
FORC2_1227 [ptsI] activates FORC2_1228 [ptsH] by phosphorylation.
FORC2_1228 [ptsH] activates the complex of FORC2_1226 [crr] + FORC2_1675 [ptsG], FORC2_2962 [nagE], the complex of FORC2_2031 [malX] + FORC2_1226 [crr], FORC2_3538 [scrA], FORC2_1255 [bglF]/FORC2_1453 [bglF]/FORC2_2126 [bglF], the complex of FORC2_1276 [ascF] + FORC2_1226 [crr], the complex of FORC2_0436 [treB] + FORC2_1226 [crr], the complex of FORC2_0527 [murP] + FORC2_1226 [crr], the complex of FORC2_0071 [celB] group (FORC2_0071 [celB], FORC2_0073 [celB], FORC2_0969 [celB], FORC2_1343 [celB]) + FORC2_0072 [celA]/FORC2_0968 [celA]/FORC2_1344 [celA] + FORC2_0070 [celC]/FORC2_0971 [celC]/FORC2_1341 [celC], FORC2_0027 [mtlA], the complex of FORC2_1766 [manZ] + FORC2_1767 [manY] + FORC2_1768 [manX], the complex of FORC2_3287 [sorM] + FORC2_3286 [sorA] + FORC2_3285 [sorB] + FORC2_3284 [sorF], the complex of FORC2_2298 [agaV]/FORC2_p062 [agaV] + FORC2_2300 [agaE]/FORC2_p064 [agaE] + FORC2_2299 [agaW]/FORC2_p063 [agaW] + FORC2_2301 [agaF]/FORC2_p065 [agaF], FORC2_2301 [agaF]/FORC2_p065 [agaF], the complex of FORC2_1112 [srlE] + FORC2_1111 [srlB] + FORC2_1113 [srlA] and the complex of FORC2_1375 [ulaA] + FORC2_1377 [ulaC] + FORC2_1376 [ulaB] by phosphorylation.
The complex of FORC2_1226 [crr] + FORC2_1675 [ptsG] is linked to D-Glucose 6-phosphate (relation type not given).
The complex of FORC2_1766 [manZ] + FORC2_1767 [manY] + FORC2_1768 [manX] is linked to D-Mannose 6-phosphate (relation type not given).
FORC2_2962 [nagE] is linked to N-Acetyl-D-glucosamine 6-phosphate (relation type not given).
The complex of FORC2_2031 [malX] + FORC2_1226 [crr] is linked to Maltose 6'-phosphate/D-Glucose 6-phosphate (relation type not given).
The complex of FORC2_3287 [sorM] + FORC2_3286 [sorA] + FORC2_3285 [sorB] + FORC2_3284 [sorF] is linked to Sorbose 1-phosphate (relation type not given).
FORC2_1255 [bglF]/FORC2_1453 [bglF]/FORC2_2126 [bglF] is linked to Arbutin 6-phosphate/Salicin 6-phosphate (relation type not given).
FORC2_3538 [scrA] is linked to Sucrose 6-phosphate (relation type not given).
The complex of FORC2_1276 [ascF] + FORC2_1226 [crr] is linked to Arbutin 6-phosphate/Salicin 6-phosphate/6-Phospho-beta-D-glucosyl-(1,4)-D-glucose (relation type not given).
FORC2_2301 [agaF]/FORC2_p065 [agaF] is linked to D-Galactosamine 6-phosphate (relation type not given).
The complex of FORC2_2298 [agaV]/FORC2_p062 [agaV] + FORC2_2300 [agaE]/FORC2_p064 [agaE] + FORC2_2299 [agaW]/FORC2_p063 [agaW] + FORC2_2301 [agaF]/FORC2_p065 [agaF] is linked to N-Acetyl-D-galactosamine 6-phosphate (relation type not given).
The complex of FORC2_0527 [murP] + FORC2_1226 [crr] is linked to N-Acetylmuramic acid 6-phosphate (relation type not given).
The complex of FORC2_0436 [treB] + FORC2_1226 [crr] is linked to alpha,alpha'-Trehalose 6-phosphate (relation type not given).
The complex of FORC2_1112 [srlE] + FORC2_1111 [srlB] + FORC2_1113 [srlA] is linked to Sorbitol 6-phosphate (relation type not given).
FORC2_0027 [mtlA] is linked to D-Mannitol 1-phosphate (relation type not given).
The complex of FORC2_1375 [ulaA] + FORC2_1377 [ulaC] + FORC2_1376 [ulaB] is linked to L-Ascorbate 6-phosphate (relation type not given).
The complex of FORC2_0071 [celB] group + FORC2_0072 [celA]/FORC2_0968 [celA]/FORC2_1344 [celA] + FORC2_0070 [celC]/FORC2_0971 [celC]/FORC2_1341 [celC] is linked to N,N'-Diacetylchitobiose 6'-phosphate/6-Phospho-beta-D-glucosyl-(1,4)-D-glucose (relation type not given).
FORC2_1227 [ptsI] activates FORC2_1484 [fruB]/FORC2_1228 [ptsH] by phosphorylation.
FORC2_1484 [fruB]/FORC2_1228 [ptsH] activates FORC2_1486 [fruA] by phosphorylation.
D-Glucose is linked to the complex of FORC2_1226 [crr] + FORC2_1675 [ptsG] (relation type not given).
D-Mannose is linked to the complex of FORC2_1766 [manZ] + FORC2_1767 [manY] + FORC2_1768 [manX] (relation type not given).
FORC2_1485 [fruK] is linked to beta-D-Fructose 1,6-bisphosphate (relation type not given).
N-Acetyl-D-glucosamine is linked to FORC2_2962 [nagE] (relation type not given).
Maltose/D-Glucose is linked to the complex of FORC2_2031 [malX] + FORC2_1226 [crr] (relation type not given).
Sorbose is linked to the complex of FORC2_3287 [sorM] + FORC2_3286 [sorA] + FORC2_3285 [sorB] + FORC2_3284 [sorF] (relation type not given).
FORC2_0833 [ptsP] activates FORC2_0445 [ptsO] by phosphorylation.
FORC2_0445 [ptsO] activates FORC2_0447 [ptsN] by phosphorylation.
Sucrose is linked to FORC2_3538 [scrA] (relation type not given).
Arbutin/Salicin is linked to FORC2_1255 [bglF]/FORC2_1453 [bglF]/FORC2_2126 [bglF] (relation type not given).
Arbutin/Salicin/Cellobiose is linked to the complex of FORC2_1276 [ascF] + FORC2_1226 [crr] (relation type not given).
N-Acetyl-D-galactosamine is linked to the complex of FORC2_2298 [agaV]/FORC2_p062 [agaV] + FORC2_2300 [agaE]/FORC2_p064 [agaE] + FORC2_2299 [agaW]/FORC2_p063 [agaW] + FORC2_2301 [agaF]/FORC2_p065 [agaF] (relation type not given).
D-Galactosamine is linked to FORC2_2301 [agaF]/FORC2_p065 [agaF] (relation type not given).
Nitrogen is linked to FORC2_0447 [ptsN] (relation type not given).
alpha,alpha-Trehalose is linked to the complex of FORC2_0436 [treB] + FORC2_1226 [crr] (relation type not given).
N-Acetylmuramate is linked to the complex of FORC2_0527 [murP] + FORC2_1226 [crr] (relation type not given).
D-Sorbitol is linked to the complex of FORC2_1112 [srlE] + FORC2_1111 [srlB] + FORC2_1113 [srlA] (relation type not given).
Mannitol is linked to FORC2_0027 [mtlA] (relation type not given).
Ascorbate is linked to the complex of FORC2_1375 [ulaA] + FORC2_1377 [ulaC] + FORC2_1376 [ulaB] (relation type not given).
Cellobiose/Chitobiose is linked to the complex of FORC2_0071 [celB] group + FORC2_0072 [celA]/FORC2_0968 [celA]/FORC2_1344 [celA] + FORC2_0070 [celC]/FORC2_0971 [celC]/FORC2_1341 [celC] (relation type not given).

Genes:
FORC2_1227: phosphoenolpyruvate-protein phosphotransferase [K08483; EC 2.7.3.9]
FORC2_1228: PTS sugar transporter [K02784]
FORC2_1226: PTS system glucose-specific transporter subunit IIA [K02777; EC 2.7.1.-]
FORC2_1675: PTS glucose-specific subunit IIBC [K02779; EC 2.7.1.199]
FORC2_2962: PTS N-acetyl glucosamine transporter subunits IIABC [K02804; EC 2.7.1.193]
FORC2_2031: bifunctional PTS system maltose and glucose-specific transporter subunits IICB [K02791; EC 2.7.1.199, 2.7.1.208]
FORC2_3538: PTS system sucrose-specific transporter subuits IIBC [K02810; EC 2.7.1.211]
FORC2_1255: PTS beta-glucoside transporter subunit IIABC [K02757; EC 2.7.1.-]
FORC2_1453: PTS-system permease [K02757; EC 2.7.1.-]
FORC2_2126: PTS beta-glucoside transporter subunit IIABC [K02757; EC 2.7.1.-]
FORC2_1276: PTS system cellobiose/arbutin/salicin-specific transporter subunits IIBC [K02753; EC 2.7.1.-]
FORC2_3155: PTS alpha-glucoside transporter subunit IIBC [K02750; EC 2.7.1.208, 2.7.1.-]
FORC2_0436: PTS system trehalose(maltose)-specific transporter subunits IIBC [K02819; EC 2.7.1.201]
FORC2_0527: PTS system N-acetylmuramic acid transporter subunits IIBC [K11192; EC 2.7.1.192]
FORC2_0027: PTS system mannitol-specific transporter subunitIICBA [K02800; EC 2.7.1.197]
FORC2_0070: molecular chaperone TorD [K02759; EC 2.7.1.196, 2.7.1.205]
FORC2_0971: PTS system N,N'-diacetylchitobiose-specific transporter subunit IIA [K02759; EC 2.7.1.196, 2.7.1.205]
FORC2_1341: molecular chaperone TorD [K02759; EC 2.7.1.196, 2.7.1.205]
FORC2_0072: PTS lactose transporter subunit IIB [K02760; EC 2.7.1.196, 2.7.1.205]
FORC2_0968: PTS system N,N'-diacetylchitobiose-specific transporter subunit IIB [K02760; EC 2.7.1.196, 2.7.1.205]
FORC2_1344: PTS lactose transporter subunit IIB [K02760; EC 2.7.1.196, 2.7.1.205]
FORC2_0071: cytochrome C biogenesis protein CcmF [K02761]
FORC2_0073: cytochrome C biogenesis protein CcmF [K02761]
FORC2_0969: PTS system N,N'-diacetylchitobiose-specific transporter subunit IIC [K02761]
FORC2_1343: cytochrome C biogenesis protein CcmF [K02761]
FORC2_1768: PTS mannose transporter subunit IIAB [K02794; EC 2.7.1.191]
FORC2_1767: PTS mannose transporter subunit IIC [K02795]
FORC2_1766: PTS mannose transporter subunit IID [K02796]
FORC2_3284: PTS sorbose transporter subunit IIA [K02812; EC 2.7.1.206]
FORC2_3285: PTS friuctose transporter subunit IIB [K02813; EC 2.7.1.206]
FORC2_3286: PTS mannose transporter subunit IIC [K02814]
FORC2_3287: PTS mannose transporter subunit IID [K02815]
FORC2_2301: PTS N-acetylgalactosamine transporter subunit IIA [K02744; EC 2.7.1.-]
FORC2_p065: PTS system, N-acetylgalactosamine- and galactosamine-specific IIA component [K02744; EC 2.7.1.-]
FORC2_2298: PTS system N-acetylgalactosamine-specific transporter subunit IIB [K02745; EC 2.7.1.-]
FORC2_p062: PTS system, N-acetylgalactosamine-specific IIB component [K02745; EC 2.7.1.-]
FORC2_2299: PTS system N-acetylgalactosamine-specific transporter subunit IIC [K02746]
FORC2_p063: PTS system, mannose-specific IIC component [K02746]
FORC2_2300: PTS system N-acetylgalactosamine-specific transporter subunit IID [K02747]
FORC2_p064: PTS system, mannose-specific IID component [K02747]
FORC2_1111: PTS system glucitol/sorbitol-specific transporter subunit IIA [K02781; EC 2.7.1.198]
FORC2_1112: PTS system glucitol/sorbitol-specific transporter subunit IIB [K02782; EC 2.7.1.198]
FORC2_1113: PTS system glucitol/sorbitol-specific transporter subunit IIC [K02783]
FORC2_1377: PTS system mannitol-specific transporter subunitIIA [K02821; EC 2.7.1.194]
FORC2_1376: PTS ascorbate transporter subunit IIB [K02822; EC 2.7.1.194]
FORC2_1375: PTS beta-glucoside transporter subunit IIBC [K03475]
FORC2_1484: bifunctional PTS system fructose-specific transporter subunit IIA/HPr protein [K11183; EC 2.7.1.202]
FORC2_1486: PTS system fructose-specific transporter subunits IIBC [K02770; EC 2.7.1.202]
FORC2_1485: 1-phosphofructokinase [K00882; EC 2.7.1.56]
FORC2_0833: phosphoenolpyruvate-protein phosphotransferase [K08484; EC 2.7.3.9]
FORC2_0445: phosphohistidinoprotein-hexose phosphotransferase [K08485]
FORC2_0447: PTS system nitrogen regulatory protein IIA(Ntr) [K02806; EC 2.7.1.-]
